One subsystem of EMBL GEMs Lentibacillus persicus DSM 22530, a genome-scale metabolic model of Lentibacillus persicus DSM 22530: 17 reactions and 1 gene.
The model file names no subsystems; reactions are grouped by the subsystem or pathway that their identifiers have in BiGG, VMH, KEGG or MetaCyc, so a group may be only a fragment of its pathway.

1. Ketogluconate transport via diffusion  extracellular to periplasm
   2-Dehydro-D-gluconate [extracellular space] ⇌ 2-Dehydro-D-gluconate [periplasm]

2. 3,4DHBZt2
   3,4-Dihydroxybenzoate [extracellular space] ⇌ 3,4-Dihydroxybenzoate [periplasm]

3. 3-methylbutanoic acid transport via diffusion (extracellular to periplasm)
   3-Methylbutanoic acid [extracellular space] ⇌ 3-Methylbutanoic acid [periplasm]

4. 3OXOADPt LPAREN ex RPAREN
   3-Oxoadipate [extracellular space] ⇌ 3-Oxoadipate [periplasm]

5. 4-hydroxybenzaldehyde transport via diffusion (extracellular to periplasm)
   4-Hydroxybenzaldehyde [extracellular space] ⇌ 4-Hydroxybenzaldehyde [periplasm]

6. Benzaldehyde transport via diffusion (Extra-organism to periplasm)
   Benzaldehyde [periplasm] ⇌ Benzaldehyde [extracellular space]

7. Benzoate transport via diffusion (extracellular to periplasm)
   Benzoate [extracellular space] ⇌ Benzoate [periplasm]

8. Deoxyadenosine transport via diffusion (extracellular to periplasm)
   Deoxyadenosine [extracellular space] ⇌ Deoxyadenosine [periplasm]

9. Deoxycytidine transport via diffusion (extracellular to periplasm)
   Deoxycytidine [extracellular space] ⇌ Deoxycytidine [periplasm]

10. Fatty acid (dodecanoate) transport via facilitated irreversible diffusion (extracellular to periplasm)
   Dodecanoate (n-C12:0) [extracellular space] → Dodecanoate (n-C12:0) [periplasm]

11. Deoxyuridine transport via diffusion (extracellular to periplasm)
   Deoxyuridine [extracellular space] ⇌ Deoxyuridine [periplasm]

12. Hexadecenoate transport via facilitated irreversible diffusion (extracellular to periplasm)
   Hexadecenoate (n-C16:1) [extracellular space] → Hexadecenoate (n-C16:1) [periplasm]

13. 4-hydroxyphenylacetate transport via diffusion (extracellular to periplasm)
   4-Hydroxyphenylacetate [extracellular space] ⇌ 4-Hydroxyphenylacetate [periplasm]
   Genes: WP_090082677.1

14. Octadecanoate transport via facilitated irreversible diffusion (extracellular to periplasm)
   Octadecanoate (n-C18:0) [extracellular space] → Octadecanoate (n-C18:0) [periplasm]

15. Protoheme transport irreversible out via diffusion (periplasm to extracellular)
   Protoheme [periplasm] → Protoheme [extracellular space]

16. Tetradecanoate transport via facilitated irreversible diffusion (extracellular to periplasm)
   Tetradecanoate (n-C14:0) [extracellular space] → Tetradecanoate (n-C14:0) [periplasm]

17. Tetradecenoate transport via facilitated irreversible diffusion (extracellular to periplasm)
   Tetradecenoate (n-C14:1) [extracellular space] → Tetradecenoate (n-C14:1) [periplasm]

Subsystem: Transport, Outer Membrane